# RNA biosynthesis > transcriptional regulation > transcription factor (ULT)

Organism: Vaccinium macrocarpon
Source: MapMan bin assignment (PLAZA 5.0)

Genes assigned to this bin (2):
- vmacro09269
- vmacro11816

Identifier: 15.5.42
Parent bin: RNA biosynthesis > transcriptional regulation
